MapMan bin: Cellular respiration > oxidative phosphorylation > NADH dehydrogenase complex > module N (electron input) > component NQO2
Species: Chlamydomonas reinhardtii
Database: MapMan bin assignment (PLAZA 5.0)
Identifier: 2.4.1.1.2
Parent bin: Cellular respiration > oxidative phosphorylation > NADH dehydrogenase complex > module N (electron input)

Genes assigned to this bin (1):
- CHLRE_10g450400v5 (uncharacterized protein)
